Aminoacyl-tRNA biosynthesis - Flavobacterium arcticum
KEGG pathway fat00970
Organism: Flavobacterium arcticum (Prokaryotes > Bacteria > Bacteroidota > Flavobacterium)
Projected from a reference pathway through KEGG orthologs, so not all of it need apply to this organism.
Class: Genetic Information Processing > Translation

Reactions
L-Tyrosine => L-Tyrosyl-tRNA(Tyr). ATP + L-Tyrosine + tRNA(Tyr) <=> AMP + Diphosphate + L-Tyrosyl-tRNA(Tyr) (R02918, EC 6.1.1.1). Catalysed by tyrosyl-tRNA synthetase: DVK85_04110.
L-Alanine => L-Alanyl-tRNA. ATP + L-Alanine + tRNA(Ala) <=> AMP + Diphosphate + L-Alanyl-tRNA (R03038, EC 6.1.1.7). Catalysed by alanyl-tRNA synthetase: DVK85_01705.
L-Arginine => L-Arginyl-tRNA(Arg). ATP + L-Arginine + tRNA(Arg) <=> AMP + Diphosphate + L-Arginyl-tRNA(Arg) (R03646, EC 6.1.1.19). Catalysed by arginyl-tRNA synthetase: DVK85_02215.
L-Asparagine => L-Asparaginyl-tRNA(Asn). ATP + L-Asparagine + tRNA(Asn) <=> AMP + Diphosphate + L-Asparaginyl-tRNA(Asn) (R03648, EC 6.1.1.22). Catalysed by asparaginyl-tRNA synthetase: DVK85_04235.
L-Cysteine => L-Cysteinyl-tRNA(Cys). ATP + L-Cysteine + tRNA(Cys) <=> AMP + Diphosphate + L-Cysteinyl-tRNA(Cys) (R03650, EC 6.1.1.16). Catalysed by cysteinyl-tRNA synthetase: DVK85_12055.
L-Glutamine => Glutaminyl-tRNA. ATP + L-Glutamine + tRNA(Gln) <=> AMP + Diphosphate + Glutaminyl-tRNA (R03652, EC 6.1.1.18). Catalysed by glutaminyl-tRNA synthetase: DVK85_05230.
Glycine => Glycyl-tRNA(Gly). ATP + Glycine + tRNA(Gly) <=> AMP + Diphosphate + Glycyl-tRNA(Gly) (R03654, EC 6.1.1.14). Catalysed by glycyl-tRNA synthetase: DVK85_07145.
L-Histidine => L-Histidyl-tRNA(His). ATP + L-Histidine + tRNA(His) <=> AMP + Diphosphate + L-Histidyl-tRNA(His) (R03655, EC 6.1.1.21). Catalysed by histidyl-tRNA synthetase: DVK85_13440.
L-Isoleucine => L-Isoleucyl-tRNA(Ile). ATP + L-Isoleucine + tRNA(Ile) <=> AMP + Diphosphate + L-Isoleucyl-tRNA(Ile) (R03656, EC 6.1.1.5). Catalysed by isoleucyl-tRNA synthetase: DVK85_07505.
L-Leucine => L-Leucyl-tRNA. ATP + L-Leucine + tRNA(Leu) <=> AMP + Diphosphate + L-Leucyl-tRNA (R03657, EC 6.1.1.4). Catalysed by leucyl-tRNA synthetase: DVK85_04175.
L-Lysine => L-Lysyl-tRNA. ATP + L-Lysine + tRNA(Lys) <=> AMP + Diphosphate + L-Lysyl-tRNA (R03658, EC 6.1.1.6). Catalysed by lysyl-tRNA synthetase, class II: lysS (DVK85_00875).
L-Methionine => L-Methionyl-tRNA. ATP + L-Methionine + tRNA(Met) <=> AMP + Diphosphate + L-Methionyl-tRNA (R03659, EC 6.1.1.10). Catalysed by methionyl-tRNA synthetase: DVK85_06340.
L-Methionyl-tRNA + 10-Formyltetrahydrofolate <=> Tetrahydrofolate + N-Formylmethionyl-tRNA (R03940, EC 2.1.2.9). Catalysed by methionyl-tRNA formyltransferase: DVK85_13355.
L-Phenylalanine => L-Phenylalanyl-tRNA(Phe). ATP + L-Phenylalanine + tRNA(Phe) <=> AMP + Diphosphate + L-Phenylalanyl-tRNA(Phe) (R03660, EC 6.1.1.20). Catalysed by phenylalanyl-tRNA synthetase alpha chain: DVK85_06515; phenylalanyl-tRNA synthetase beta chain: DVK85_11460.
L-Proline => L-Prolyl-tRNA(Pro). ATP + L-Proline + tRNA(Pro) <=> AMP + Diphosphate + L-Prolyl-tRNA(Pro) (R03661, EC 6.1.1.15). Catalysed by prolyl-tRNA synthetase: DVK85_02115.
L-Serine => L-Seryl-tRNA(Ser). ATP + L-Serine + tRNA(Ser) <=> AMP + Diphosphate + L-Seryl-tRNA(Ser) (R03662, EC 6.1.1.11). Catalysed by seryl-tRNA synthetase: DVK85_06090.
L-Threonine => L-Threonyl-tRNA(Thr). ATP + L-Threonine + tRNA(Thr) <=> AMP + Diphosphate + L-Threonyl-tRNA(Thr) (R03663, EC 6.1.1.3). Catalysed by threonyl-tRNA synthetase: DVK85_01950.
L-Tryptophan => L-Tryptophanyl-tRNA(Trp). ATP + L-Tryptophan + tRNA(Trp) <=> AMP + Diphosphate + L-Tryptophanyl-tRNA(Trp) (R03664, EC 6.1.1.2). Catalysed by tryptophanyl-tRNA synthetase: trpS (DVK85_05580).
L-Valine => L-Valyl-tRNA(Val). ATP + L-Valine + tRNA(Val) <=> AMP + Diphosphate + L-Valyl-tRNA(Val) (R03665, EC 6.1.1.9). Catalysed by valyl-tRNA synthetase: DVK85_12030.
L-Aspartate => L-Aspartyl-tRNA(Asp). tRNA(Asp) + L-Aspartate + ATP <=> L-Aspartyl-tRNA(Asp) + Diphosphate + AMP (R05577, EC 6.1.1.12). Catalysed by aspartyl-tRNA synthetase: DVK85_04565.
L-Glutamate => L-Glutamyl-tRNA(Glu). tRNA(Glu) + L-Glutamate + ATP <=> L-Glutamyl-tRNA(Glu) + Diphosphate + AMP (R05578, EC 6.1.1.17). Catalysed by glutamyl-tRNA synthetase: DVK85_05205.
L-Serine => L-Seryl-tRNA(Sec). ATP + L-Serine + tRNA(Sec) <=> AMP + Diphosphate + L-Seryl-tRNA(Sec) (R08218, EC 6.1.1.11). Catalysed by seryl-tRNA synthetase: DVK85_06090.

Other genes on the map
DVK85_01920: tRNA-Ala [K14218]
DVK85_07295: tRNA-Ala [K14218]
DVK85_08575: tRNA-Ala [K14218]
DVK85_12630: tRNA-Ala [K14218]
DVK85_06300: tRNA-Arg [K14219]
DVK85_08430: tRNA-Arg [K14219]
DVK85_10060: tRNA-Arg [K14219]
DVK85_11400: tRNA-Arg [K14219]
DVK85_06120: tRNA-Asn [K14220]
DVK85_03965: tRNA-Asp [K14221]
DVK85_05240: tRNA-Cys [K14222]
DVK85_03855: tRNA-Gln [K14223]
DVK85_02110: tRNA-Glu [K14224]
DVK85_02105: tRNA-Glu [K14224]
DVK85_08210: tRNA-Gly [K14225]
DVK85_07995: tRNA-Gly [K14225]
DVK85_12645: tRNA-His [K14226]
DVK85_01925: tRNA-Ile [K14227]
DVK85_12635: tRNA-Ile [K14227]
DVK85_08570: tRNA-Ile [K14227]
DVK85_02070: tRNA-Leu [K14228]
DVK85_03910: tRNA-Leu [K14228]
DVK85_04720: tRNA-Leu [K14228]
DVK85_08000: tRNA-Leu [K14228]
DVK85_02065: tRNA-Lys [K14229]
DVK85_02060: tRNA-Lys [K14229]
DVK85_01245: tRNA-Met [K14230]
DVK85_04400: tRNA-Met [K14230]
DVK85_13330: tRNA-Met [K14230]
DVK85_03605: tRNA-Phe [K14231]
DVK85_00445: tRNA-Pro [K14232]
DVK85_00640: tRNA-Pro [K14232]
DVK85_11395: tRNA-Pro [K14232]
DVK85_11390: tRNA-Ser [K14233]
DVK85_04300: tRNA-Ser [K14233]
DVK85_09705: tRNA-Ser [K14233]
DVK85_02310: tRNA-Thr [K14234]
DVK85_00770: tRNA-Thr [K14234]
DVK85_00780: tRNA-Thr [K14234]
DVK85_00760: tRNA-Trp [K14235]
DVK85_11660: tRNA-Tyr [K14236]
DVK85_00775: tRNA-Tyr [K14236]
DVK85_01850: tRNA-Val [K14237]
DVK85_10025: tRNA-Val [K14237]
